Malonyl-CoA biosynthesis in Neotamlana sedimentorum

Class: Lipid metabolism. Proteins placed by automatic annotation (unreviewed entries).

Sub-pathway: malonyl-CoA from acetyl-CoA
Step 1 of 1: acetyl-CoA carboxytransferase (EC 2.1.3.15). Genes: accA (PW52_16055, A0A0D7VYR2), accD (PW52_09135, A0A0D7W9Q8)
  N(6)-carboxybiotinyl-L-lysyl-[protein] + acetyl-CoA = N(6)-biotinyl-L-lysyl-[protein] + malonyl-CoA [RHEA:54728]
